Organism: Pseudomonas saudiphocaensis. Proteins placed by automatic annotation (unreviewed entries).

Member: ethanolamine ammonia-lyase (EC 4.3.1.7). Genes: eutB (BN1079_00319, A0A078LNW7), eutC (BN1079_00318, A0A078LPM7)
  ethanolamine = acetaldehyde + NH4(+) [RHEA:15313]

Pathway: ethanolamine degradation (amine and polyamine degradation) in Pseudomonas saudiphocaensis.
